Integrated stress response (ISR) signaling pathway - Plasmodium knowlesi
KEGG pathway pkn04156
Organism: Plasmodium knowlesi (Eukaryotes > Protists > Alveolates > Apicomplexans)
The steps and any description are KEGG's general ones. This genome's genes are matched to them by orthology.
Class: Cellular Processes > Cell growth and death

Genes
  PKNH_0715900 (7319905): endoplasmic reticulum chaperone BiP, putative [K09490; EC 5.6.1.10]
  PKNH_1237800 (7321963): eukaryotic translation initiation factor 2-alpha kinase 1, putative [K16196; EC 2.7.11.1]
  PKNH_0604100 (7319678): autophagy-related protein 8, putative [K08341]
  PKNH_0107000 (7318567): heat shock protein 90, putative [K04079]
  PKNH_1343200 (7323000): ATP-dependent protease, putative [K08675; EC 3.4.21.53]
  PKNH_0212600 (7318693): eukaryotic translation initiation factor 2 subunit alpha, putative [K03237]
  PKNH_0810400 (7320473): eukaryotic translation initiation factor 2 subunit beta, putative [K03238]
  PKNH_1347700 (7322884): eukaryotic translation initiation factor 2 subunit gamma, putative [K03242]
  PKNH_1322600 (7319399): translation initiation factor eIF-2B subunit alpha, putative [K03239]
  PKNH_1470600 (7323697): translation initiation factor eIF-2B subunit beta, putative [K03754]
  PKNH_1202200 (7322531): translation initiation factor eIF-2B subunit gamma, putative [K03241]
  PKNH_1244100 (7322094): tRNA-Met [K14230]
  PKNH_1262300 (7322228): tRNA-Met [K14230]
  PKNH_1343700 (7323005): serine/threonine protein phosphatase PP1, putative [K06269; EC 3.1.3.16]
  PKNH_0932200 (7320811): heat shock protein hsp70-like protein [K04043]
  PKNH_0815700 (7320230): heat shock protein 60, putative [K04077; EC 5.6.1.7]
  PKNH_1451600 (7323182): 60 kDa chaperonin, putative [K04077; EC 5.6.1.7]
